Non-phosphorylated Entner-Doudoroff pathway in Prosthecochloris aestuarii DSM 271

Genome GCF_000020625.1 (Chlorobiota); 1 of 11 orthologous groups present.

- Gdh, Glucose 1-dehydrogenase (COG1063; EC 1.1.1.47): PAES_RS05915 (WP_041702490.1, 318 aa), PAES_RS07670 (WP_012506087.1, 321 aa)
  (1) D-glucose + NADP(+) = D-glucono-1,5-lactone + NADPH + H(+). (2) D-glucose + NAD(+) = D-glucono-1,5-lactone + NADH + H(+)
Not found in this genome: Gld (COG2303), Gnl (COG3386), GntK (COG3265), GntF (COG1070), Gad (COG4948), CutA (COG1529), CutB (COG1319), CutC (COG2080), GckA (COG2379), GarK (COG1929)
